Rps15al2
Organism: Rattus norvegicus (translated from human by orthology)
Identifier: D3ZZC7

Regulation collected from pathway and interaction resources:
1. A6HJQ8 acts on Rps15al2 [PhosphoPoint, SPIKE; PMID 14743216, 17145710]
2. Signalling regulators without a cited paper, each activates Rps15al2: A0A8I6G5P0, Eif1, Eif1-ps8, Eif1a, Eif1ax, Eif5, Eif5b, Eif6, Rps6kb1 [Wang]
3. Myc (Myc proto-oncogene protein) induces transcription of Rps15al2 [ENCODE-proximal, IntAct, TFactS, DoRothEA confidence A; PMID 11085504, 14519204]
4. Binding partners, no direction known: A0A0U1RVI9 [HINT, Wang; PMID 23636399, 25901680, 25957688, 26155016, 27665925, 28723557, 28732596, 29143818, 29875412, 31080011, 31160784, 32268098, 32680882, 32687489, 32744497, 32883864, 32908316, 32995777, 33009412, 33208940, 33289941, 33908345, 35489072, 35732735, 36259929, 36321656, 36951107, 37020024, 37733586, 37802027, 37992713, 38227611, 38287194, 38641729]; A0A8I6AKU4 [HPRD, SPIKE; PMID 14667819, 17145710]; A0A8I6G7P2 [HINT, Wang; PMID 23636399, 25901680, 25957688, 26155016, 27665925, 28723557, 28732596, 29143818, 29401259, 29875412, 31080011, 31160784, 32268098, 32680882, 32687489, 32744497, 32883864, 32908316, 32995777, 33009412, 33208940, 33289941, 33908345, 34516797, 35489072, 35732735, 36259929, 36321656, 36951107, 37020024, 37733586, 37802027, 37992713, 38227611, 38287194, 38641729]; D3ZT78 [HINT, Wang; PMID 23636399, 25901680, 25957688, 26155016, 27665925, 28723557, 28732596, 29143818, 29875412, 31080011, 31160784, 32268098, 32680882, 32687489, 32744497, 32883864, 32908316, 32995777, 33009412, 33208940, 33289941, 33908345, 35489072, 35732735, 36259929, 36321656, 36951107, 37020024, 37733586, 37802027, 37992713, 38227611, 38287194, 38641729]; Elf5 [HPRD, SPIKE; PMID 16189514, 16713569]; Ewsr1 [HPRD, SPIKE; PMID 16189514, 16713569]; LOC100359505 [HINT, Wang; PMID 23636399, 25901680, 25957688, 26155016, 27665925, 28723557, 28732596, 29143818, 29875412, 31080011, 31160784, 32268098, 32680882, 32687489, 32744497, 32883864, 32908316, 32995777, 33009412, 33208940, 33289941, 33908345, 35489072, 35732735, 36259929, 36321656, 36951107, 37020024, 37733586, 37802027, 37992713, 38227611, 38287194, 38641729]; Rps11 [HINT, Wang; PMID 23636399, 25901680, 25957688, 26155016, 27665925, 28723557, 28732596, 29143818, 29401259, 29875412, 31080011, 31160784, 32268098, 32680882, 32687489, 32744497, 32883864, 32908316, 32995777, 33009412, 33208940, 33289941, 33908345, 34516797, 35271311, 35489072, 35732735, 36259929, 36321656, 36951107, 37020024, 37733586, 37802027, 37992713, 38227611, 38287194, 38641729]; Rps13 [HINT, Wang; PMID 23636399, 25901680, 25957688, 26155016, 27665925, 28723557, 28732596, 29143818, 29401259, 29875412, 31080011, 31160784, 32268098, 32680882, 32687489, 32744497, 32883864, 32908316, 32995777, 33009412, 33208940, 33289941, 33908345, 34516797, 35489072, 35732735, 36259929, 36321656, 36951107, 37020024, 37733586, 37802027, 37992713, 38227611, 38287194, 38641729]; Rps13 [HINT, Wang; PMID 23636399, 25901680, 25957688, 26155016, 27665925, 28723557, 28732596, 29143818, 29401259, 29875412, 31080011, 31160784, 32268098, 32680882, 32687489, 32744497, 32883864, 32908316, 32995777, 33009412, 33208940, 33289941, 33908345, 34516797, 35489072, 35732735, 36259929, 36321656, 36951107, 37020024, 37733586, 37802027, 37992713, 38227611, 38287194, 38641729]; Rps2 [HINT, Wang; PMID 23636399, 25901680, 25957688, 26155016, 27665925, 28723557, 28732596, 29143818, 29875412, 31080011, 31160784, 32268098, 32680882, 32687489, 32744497, 32883864, 32908316, 32995777, 33009412, 33208940, 33289941, 33908345, 35489072, 35732735, 36259929, 36321656, 36951107, 37020024, 37733586, 37802027, 37992713, 38227611, 38287194, 38641729]; Rps21 [HINT, Wang; PMID 23636399, 25901680, 25957688, 26155016, 27665925, 28723557, 28732596, 29143818, 29875412, 31080011, 31160784, 32268098, 32680882, 32687489, 32744497, 32883864, 32908316, 32995777, 33009412, 33208940, 33289941, 33908345, 35489072, 35732735, 36259929, 36321656, 36951107, 37020024, 37733586, 37802027, 37992713, 38227611, 38287194, 38641729]; Rps21-ps1 [HINT, Wang; PMID 23636399, 25901680, 25957688, 26155016, 27665925, 28723557, 28732596, 29143818, 29875412, 31080011, 31160784, 32268098, 32680882, 32687489, 32744497, 32883864, 32908316, 32995777, 33009412, 33208940, 33289941, 33908345, 35489072, 35732735, 36259929, 36321656, 36951107, 37020024, 37733586, 37802027, 37992713, 38227611, 38287194, 38641729]; Rps23 [HINT, Wang; PMID 23636399, 25901680, 25957688, 26155016, 27665925, 28723557, 28732596, 29143818, 29401259, 29875412, 31080011, 31160784, 32268098, 32680882, 32687489, 32744497, 32883864, 32908316, 32995777, 33009412, 33208940, 33289941, 33908345, 34516797, 35489072, 35732735, 36259929, 36321656, 36951107, 37733586, 37802027, 37992713, 38227611, 38287194, 38641729]; Rps27 [HINT, Wang; PMID 23636399, 25901680, 25957688, 26155016, 27665925, 28723557, 28732596, 29143818, 29401259, 29875412, 31080011, 31160784, 32268098, 32680882, 32687489, 32744497, 32883864, 32908316, 32995777, 33009412, 33208940, 33289941, 33908345, 34516797, 35489072, 35732735, 36259929, 36321656, 36951107, 37020024, 37733586, 37802027, 37992713, 38227611, 38287194, 38641729]; Rps27l [HINT, Wang; PMID 23636399, 25901680, 25957688, 26155016, 27665925, 28723557, 28732596, 29143818, 29401259, 29875412, 31080011, 31160784, 32268098, 32680882, 32687489, 32744497, 32883864, 32908316, 32995777, 33009412, 33208940, 33289941, 33908345, 34516797, 35489072, 35732735, 36259929, 36321656, 36951107, 37020024, 37733586, 37802027, 37992713, 38227611, 38287194, 38641729]; Rps27l3 [HINT, Wang; PMID 23636399, 25901680, 25957688, 26155016, 27665925, 28723557, 28732596, 29143818, 29401259, 29875412, 31080011, 31160784, 32268098, 32680882, 32687489, 32744497, 32883864, 32908316, 32995777, 33009412, 33208940, 33289941, 33908345, 34516797, 35489072, 35732735, 36259929, 36321656, 36951107, 37020024, 37733586, 37802027, 37992713, 38227611, 38287194, 38641729]; Rps7 [HINT, Wang; PMID 23636399, 25901680, 25957688, 26155016, 27665925, 28723557, 28732596, 29143818, 29401259, 29875412, 31080011, 31160784, 32268098, 32680882, 32687489, 32744497, 32883864, 32908316, 32995777, 33009412, 33208940, 33289941, 33908345, 34516797, 35489072, 35732735, 36259929, 36321656, 36951107, 37020024, 37733586, 37802027, 37992713, 38227611, 38287194, 38641729]; Rps7-ps23 [HINT, Wang; PMID 23636399, 25901680, 25957688, 26155016, 27665925, 28723557, 28732596, 29143818, 29401259, 29875412, 31080011, 31160784, 32268098, 32680882, 32687489, 32744497, 32883864, 32908316, 32995777, 33009412, 33208940, 33289941, 33908345, 34516797, 35489072, 35732735, 36259929, 36321656, 36951107, 37020024, 37733586, 37802027, 37992713, 38227611, 38287194, 38641729]; Rps9 [HINT, Wang; PMID 23636399, 25901680, 25957688, 26155016, 27665925, 28723557, 28732596, 29143818, 29401259, 29875412, 31080011, 31160784, 32268098, 32680882, 32687489, 32744497, 32883864, 32908316, 32995777, 33009412, 33208940, 33289941, 33908345, 35489072, 35732735, 36259929, 36321656, 36951107, 37020024, 37733586, 37802027, 37992713, 38227611, 38287194, 38641729]